L-arginine biosynthesis in Neorhizobium lilium

Class: Amino-acid biosynthesis. Proteins placed by automatic annotation (unreviewed entries).

Sub-pathway: N(2)-acetyl-L-ornithine from L-glutamate
Step 1 of 4: amino-acid N-acetyltransferase (EC 2.3.1.1); glutamate N-acetyltransferase (EC 2.3.1.35). Genes: argJ (EPK99_24590, A0A444L9W5)
  L-glutamate + acetyl-CoA = N-acetyl-L-glutamate + CoA + H(+) [RHEA:24292]
  N(2)-acetyl-L-ornithine + L-glutamate = N-acetyl-L-glutamate + L-ornithine [RHEA:15349]
Step 2 of 4: acetylglutamate kinase (EC 2.7.2.8). Genes: argB (EPK99_14410, A0A3S3TX19)
  N-acetyl-L-glutamate + ATP = N-acetyl-L-glutamyl 5-phosphate + ADP [RHEA:14629]
Step 3 of 4: N-acetyl-gamma-glutamyl-phosphate reductase (EC 1.2.1.38). Genes: argC (EPK99_19060, A0A444LDK6)
  N-acetyl-L-glutamate 5-semialdehyde + phosphate + NADP(+) = N-acetyl-L-glutamyl 5-phosphate + NADPH + H(+) [RHEA:21588]
Step 4 of 4: acetylornithine transaminase (EC 2.6.1.11). Genes: argD (EPK99_14635, A0A3S3RG52)
  N(2)-acetyl-L-ornithine + 2-oxoglutarate = N-acetyl-L-glutamate 5-semialdehyde + L-glutamate [RHEA:18049]

Sub-pathway: carbamoyl phosphate from bicarbonate
Step 1 of 1: carbamoyl-phosphate synthase (glutamine-hydrolyzing) (EC 6.3.5.5). Genes: carA (EPK99_08255, A0A3S3S797)
  hydrogencarbonate + L-glutamine + 2 ATP + H2O = carbamoyl phosphate + L-glutamate + 2 ADP + phosphate + 2 H(+) [RHEA:18633]
  L-glutamine + H2O = L-glutamate + NH4(+) [RHEA:15889]
Step 1 of 1: carbamoyl-phosphate synthase (glutamine-hydrolyzing) (EC 6.3.5.5); carbamoyl-phosphate synthase (ammonia) (EC 6.3.4.16). Genes: carB (EPK99_08275, A0A444LHX5)
  hydrogencarbonate + L-glutamine + 2 ATP + H2O = carbamoyl phosphate + L-glutamate + 2 ADP + phosphate + 2 H(+) [RHEA:18633]
  hydrogencarbonate + NH4(+) + 2 ATP = carbamoyl phosphate + 2 ADP + phosphate + 2 H(+) [RHEA:18029]

Sub-pathway: L-arginine from L-ornithine and carbamoyl phosphate
Step 2 of 3: argininosuccinate synthase (EC 6.3.4.5). Genes: argG (EPK99_21955, A0A444LBX2)
  L-citrulline + L-aspartate + ATP = 2-(N(omega)-L-arginino)succinate + AMP + diphosphate + H(+) [RHEA:10932]
Step 3 of 3: argininosuccinate lyase (EC 4.3.2.1). Genes: argH (EPK99_24695, A0A3S3RP80)
  2-(N(omega)-L-arginino)succinate = fumarate + L-arginine [RHEA:24020]
